L-cysteine biosynthesis in Mediterraneibacter gnavus CC55_001C

Class: Amino-acid biosynthesis. Proteins placed by automatic annotation (unreviewed entries).

Sub-pathway: L-cysteine from L-serine
Step 1 of 2: serine O-acetyltransferase (EC 2.3.1.30). Genes: HMPREF1201_00579 (A0A829NWM9)
  L-serine + acetyl-CoA = O-acetyl-L-serine + CoA [RHEA:24560]
Step 2 of 2: cysteine synthase (EC 2.5.1.47). Genes: HMPREF1201_00602 (A0A829NYI2)
  O-acetyl-L-serine + hydrogen sulfide = L-cysteine + acetate [RHEA:14829]
